Cationic antimicrobial peptide (CAMP) resistance - Petrimonas sp. IBARAKI
KEGG pathway pet01503
Organism: Petrimonas sp. IBARAKI (Prokaryotes > Bacteria > Bacteroidota > Petrimonas)
The steps and any description are KEGG's general ones. This genome's genes are matched to them by orthology.
Only part of this genome's gene assignments is listed here.
Class: Human Diseases > Drug resistance: antimicrobial

Cationic antimicrobial peptides (CAMPs) play an important role in host defense against microbial infection and are key components of the innate immune response. These are found among all classes of life ranging from prokaryotes to humans. In addition to the natural peptides, thousands of synthetic variants have been produced. CAMPs weaken the integrity of the bacterial inner and outer membranes and subsequently kill bacterial cells. On the other hand, bacteria have developed a number of mechanisms against CAMPs. These resistance mechanisms include decreased affinity to CAMPs by substitution of anionic cell surface constituents with cationic molecules; biosynthesis and crosslinking of cell envelope components; external trapping mechanisms that bind or neutralize the CAMPs by direct secretion of proteins, or the release of CAMPs binding molecules from the host cell surface; membrane efflux pumps; and production of peptidases.

[Interactions and regulation (reference wiring, genes placed by orthology)]
* PEIBARAKI_6070 [acrA] binds PEIBARAKI_6069 [acrB]/PEIBARAKI_6564 [acrB].
* The complex of PEIBARAKI_6070 [acrA] + PEIBARAKI_6069 [acrB]/PEIBARAKI_6564 [acrB] binds PEIBARAKI_6068 [tolC].
* PEIBARAKI_4952 [lpxA] activates KDO2-lipid A.

[Genes]
* PEIBARAKI_4952: acyl-[acyl-carrier-protein]-UDP-N-acetylglucosamine O-acyltransferase [K00677; EC 2.3.1.129]
* PEIBARAKI_4273: Hypothetical protein [K01448; EC 3.5.1.28]
* PEIBARAKI_6070: Hypothetical protein [K03585]
* PEIBARAKI_4604: Hypothetical protein [K04771; EC 3.4.21.107]
* PEIBARAKI_6068: Hypothetical protein [K12340]
* PEIBARAKI_6069: multidrug efflux membrane fusion protein [K18138]
* PEIBARAKI_6564: acriflavin resistance protein [K18138]
